Organism: Setaria viridis
Source: MapMan bin assignment (PLAZA 5.0) (part 1 of 2)

TKL kinase superfamily (776):
LOC117851273 LOC117858078 LOC117862644 LOC117859925 LOC117854312 LOC117852672 LOC117851919 LOC140222521 LOC117835347 LOC117862821 LOC117863486 LOC117852382 LOC140222027 LOC117859352 LOC117858594 LOC117839085 LOC117838474 LOC117861940 Sevir.5G059300 LOC117848768 Sevir.3G083300 LOC117859879 LOC117852596 LOC117859869 LOC117859813
LOC117850633 LOC117840770 Sevir.2G030300 LOC117846852 LOC117837749 LOC117863528 LOC117833126 LOC117845607 LOC117838056 LOC117862050 Sevir.9G035200 LOC117845943 LOC117858002 LOC117851853 LOC117836239 LOC117864862 LOC117844940 LOC117858569 Sevir.3G126100 LOC117858201 LOC117848926 Sevir.7G248700 LOC117863363 LOC117848295 LOC117860532
LOC117847964 LOC117863371 LOC117862496 LOC117851835 LOC117866874 LOC117852667 Sevir.3G200800 Sevir.2G376500 LOC117853216 Sevir.1G231001 LOC117835765 LOC117863593 LOC117837801 LOC117852990 LOC117851318 LOC117850684 Sevir.2G280401 LOC117843357 Sevir.8G109232 LOC117866999 LOC117866860 LOC117864151 LOC117835397 LOC117852123 LOC117842548
LOC117855728 Sevir.3G296800 LOC117855575 LOC117847036 LOC117844761 LOC117859740 LOC117848905 LOC117854076 LOC117850324 LOC117866924 LOC117835614 LOC117862995 LOC117850396 LOC117858678 LOC117833027 LOC117860757 LOC117849710 LOC117851898 LOC117859114 LOC117839058 LOC117847885 LOC117856611 LOC117856341 LOC117839268 LOC117843095
Sevir.2G376400 LOC117845491 LOC117853103 LOC117860223 LOC117850441 LOC117845878 LOC117859305 LOC117850287 LOC117856135 LOC117850967 LOC117844760 Sevir.1G083100 LOC117860633 LOC140223067 LOC117847839 LOC117847480 LOC117838903 LOC117845490 LOC117842657 LOC117850844 LOC117861580 LOC117866560 LOC117850211 LOC117866904 LOC117840542
LOC117845524 LOC117864462 LOC117845462 LOC117850414 LOC117836721 LOC117842620 LOC117857399 LOC117858121 LOC117842733 LOC117863746 Sevir.9G387300 LOC117857942 LOC117837786 LOC117846505 LOC117844613 LOC117866939 Sevir.6G234632 LOC117840795 LOC117855722 Sevir.3G302250 LOC117859814 LOC117853101 LOC117835563 LOC117836640 LOC117851621
LOC117857316 LOC117842283 LOC117845078 LOC117845351 LOC117860125 LOC117835351 LOC117858097 LOC117862253 LOC117855044 LOC117858531 LOC140221726 LOC117860777 LOC117840158 LOC117840495 LOC117862419 LOC117856946 LOC117836787 LOC117860776 LOC117841983 LOC117858620 LOC117849426 LOC117837927 LOC117840284 LOC117864068 LOC117859979
LOC117844833 LOC117848475 LOC117839498 LOC117866331 LOC117865361 LOC117866622 LOC117853757 LOC117847413 LOC117859026 LOC117863500 LOC117844614 LOC117844624 LOC117863141 LOC117833373 LOC117862095 LOC117837790 LOC117841952 LOC117842316 LOC117863570 Sevir.8G231200 LOC117857571 LOC117858903 LOC117834173 LOC117865510 Sevir.5G284100
LOC117841022 LOC117835784 LOC117842600 LOC117859157 LOC117860386 LOC117838498 LOC117847909 LOC117842959 LOC117833408 Sevir.7G249250 Sevir.3G081666 LOC117861041 LOC117840301 Sevir.9G300300 LOC117838144 LOC117839485 LOC117859741 LOC117849445 LOC117857396 LOC117851569 LOC117843651 LOC117850769 LOC117847650 LOC117857326 LOC117849406
Sevir.1G232300 LOC117855099 LOC117837831 LOC117853028 LOC117857318 LOC117860824 LOC117845085 LOC117843141 LOC117859627 LOC117843951 LOC117866630 LOC140221307 LOC117843661 LOC117841611 LOC117836455 LOC117860829 LOC117842488 LOC117860100 LOC117840295 LOC117837531 LOC117845091 LOC117845492 LOC117852864 LOC117841523 LOC117852606
LOC117866919 LOC117850822 LOC117836056 LOC117856893 LOC117844674 LOC117861159 LOC117847364 LOC117863289 LOC117850340 LOC117866629 LOC117835077 LOC117863797 LOC117861393 LOC117833064 LOC117837329 LOC117864296 LOC117856982 LOC117845218 LOC117834723 LOC117861208 LOC117841544 LOC117850347 LOC117838796 LOC117843119 LOC117865100
LOC117846155 LOC117844935 LOC140223057 LOC117842294 LOC117857131 LOC117853150 LOC117863214 LOC140221728 LOC117850940 LOC117862643 LOC117838611 LOC117837016 LOC117865970 LOC117850593 LOC117850290 LOC117852765 LOC117834209 LOC117861267 LOC117835617 LOC117841680 LOC117851758 LOC117857484 LOC117847732 LOC117850719 LOC117849477
Sevir.7G177600 LOC117844147 LOC117866859 LOC117849129 Sevir.7G067635 LOC117864396 LOC117846420 LOC117857327 Sevir.4G186900 LOC117849412 LOC117835550 LOC117864660 LOC117849055 Sevir.2G352400 LOC117857516 LOC117866943 LOC117851517 LOC117834030 LOC117862599 LOC117862741 LOC117836356 LOC117852542 LOC117840681 LOC117864081 LOC117852243
LOC117866905 LOC117865928 LOC117855253 LOC117849002 Sevir.2G137201 LOC117866634 LOC117851579 LOC117855050 LOC117852849 LOC117866640 LOC117851727 LOC117856755 LOC117857251 LOC117866529 LOC117847509 Sevir.1G036307 LOC117840344 LOC117843054 LOC117863667 LOC117851977 LOC117856553 LOC117865065 LOC117840200 LOC117840748 LOC117848149
LOC117849929 LOC117853097 LOC117863345 LOC117852212 LOC117846425 LOC117844707 LOC117843416 LOC117857284 LOC117833498 Sevir.9G466732 LOC117857732 LOC117862705 Sevir.4G060601 LOC117840940 LOC140222923 LOC117853012 LOC117848631 LOC117836931 Sevir.6G126800 LOC117857616 LOC117854798 LOC117859710 LOC117840348 LOC117849391 LOC117848944
LOC117859624 LOC117841385 LOC117846442 LOC117851807 LOC117845284 Sevir.2G376300 LOC117864363 LOC117853003 LOC117844123 LOC117865648 Sevir.9G456800 LOC117846864 LOC117840149 LOC117862012 LOC117852854 LOC117851304 LOC117847068 LOC117845997 LOC117849713 LOC117849436 LOC117857309 LOC117835558 LOC117845315 Sevir.5G192300 LOC117845865
LOC117852434 LOC117835604 LOC117839737 Sevir.5G267600 Sevir.2G030000 LOC117834113 LOC117862762 LOC117833434 LOC117862996 LOC117852751 LOC117854596 LOC117861072 LOC117843792 LOC117863305 LOC117856447 LOC117842994 LOC117839063 LOC117833751 LOC117851784 Sevir.2G100500 LOC117840532 LOC117843203 LOC117856340 LOC117852420 LOC117842895
LOC117847065 LOC117850212 LOC140222523 LOC117852430 LOC117833432 LOC117844642 LOC117837169 LOC117863414 LOC117855294 LOC117853241 LOC117863385 LOC117867111 LOC117850494 Sevir.5G364400 LOC117858927 LOC117866880 LOC117859912 LOC117854801 LOC117840131 LOC117834256 LOC117837956 LOC117864292 LOC117851261 LOC117866506 LOC117842881
LOC117833103 LOC117841621 LOC117833576 LOC117839146 LOC117848185 LOC117841478 LOC117850052 LOC117837698 LOC117854608 LOC117854763 LOC117851294 LOC117844796 LOC117854181 LOC117863413 LOC117855628 LOC117854658 LOC117857936 LOC117860657 LOC117838904 LOC117853170 LOC117838755 LOC117838168 LOC117837785 LOC117862695 Sevir.3G041701
LOC117858578 LOC117860778 LOC117851442 LOC117854818 LOC117852364 LOC117865364 LOC117846059 LOC140222024 Sevir.9G367700 LOC117845076 LOC117844417 LOC117863594 LOC117866713 LOC117844369 LOC117850689 LOC117833771 LOC117833177 LOC117847326 LOC117836472 LOC117865597 LOC117857232 LOC117857030 LOC117862616 Sevir.2G310440 Sevir.3G327900
LOC117840031 LOC117867109 Sevir.3G410000 LOC117833497 LOC117862233 LOC117843838 LOC117866459 LOC117846244 LOC117860970 LOC117844741 LOC117847425 LOC117847370 LOC117858248 LOC117833724 LOC117851535 LOC117860671 LOC117841667 LOC117861725 LOC117863029 LOC117837700 LOC117836379 LOC117848617 LOC117850948 LOC117857609 LOC117863592
LOC117863475 LOC117840855 LOC117845623 LOC117851463 LOC117845591 LOC140220154 LOC117847048 LOC117858600 Sevir.2G311000 LOC117833597 LOC117838500 LOC117843018 LOC117844751 LOC117840332 LOC117840960 LOC117844937 LOC117857754 Sevir.2G311500 LOC117861017 LOC117848397 LOC117858601 LOC117858552 LOC117847621 LOC117853004 LOC117865107
LOC117836859 LOC117863119 LOC117849760 LOC117863626 LOC117854077 LOC117857964 LOC117843449 LOC117844946 LOC117867112 LOC117846934 LOC117847511 LOC117848191 LOC117834137 LOC117846506 LOC117847526 LOC117858237 LOC117840379 LOC117856928 LOC117834203 LOC140223537 Sevir.7G262600 LOC117863316 LOC117859316 LOC117856780 LOC117837812
LOC117845397 LOC117848392 LOC117863001 LOC117857499 LOC117863662 LOC117865248 LOC117854147 LOC117858203 LOC117852369 LOC117860564 LOC117855932 LOC117841944 LOC117847019 LOC117851793 LOC117834757 LOC117854843 LOC117843165 LOC117839368 LOC117849915 LOC117848045 LOC117854219 LOC117862984 LOC117848981 LOC117849972 LOC117839363
LOC117838863 LOC117843005 LOC117866631 LOC117843284 LOC117867059 LOC117866805 LOC117847829 LOC117858697 LOC117864752 LOC117844861 LOC117849431 LOC140223399 LOC117837697 LOC117836142 LOC117842549 LOC117851808 LOC117848361 LOC117856876 LOC117837980 LOC117843419 LOC117857274 LOC117858942 LOC117837805 LOC117858673 Sevir.3G281900
LOC117848721 LOC117860779 LOC117850739 LOC117835244 LOC117857853 LOC117863362 LOC117855097 LOC117847894 LOC117845710 LOC117861086 LOC117848418 LOC117849122 LOC117845836 LOC140221529 LOC117852362 LOC117843526 LOC117859225 LOC117850569 LOC117864184 LOC117854989 LOC117852267 LOC117844430 LOC117836648 LOC117833611 LOC117856790
LOC117838232 LOC117866628 Sevir.5G268232 LOC117838999 LOC117859535 LOC117841599 LOC117867015 Sevir.7G263101 LOC117833062 LOC117835070 Sevir.1G269100 LOC117848982 LOC117858702 LOC117861264 LOC117843583 LOC117858822 LOC117851823 LOC117866825 LOC117846853 LOC117839384 LOC117864398 LOC117862869 LOC117833778 LOC117833615 LOC117836654
LOC117862043 LOC117833405 LOC117839675 LOC117863025 LOC140222403 LOC117862223 LOC117845217 LOC117844945 LOC117843751 LOC117850929 LOC117833460 LOC117865667 LOC117839740 LOC117834181 LOC117857319 LOC117864411 LOC117833657 LOC117855689 LOC117860153 LOC117866217 LOC117841796 LOC117852830 LOC117833840 Sevir.7G263900 LOC117866950
Sevir.1G237000 LOC117848909 LOC117836623 LOC117853611 Sevir.1G083600 LOC117845121 LOC117841686 LOC117852445 LOC117845504 LOC117860660 LOC117842544 LOC117842049 LOC117847047 LOC117858451 LOC140222325 LOC140222062 LOC117854505 LOC117834537 LOC117847436 LOC117863956 LOC117850125 LOC117849341 LOC140222025 LOC117857285 LOC117863680
LOC117838908 LOC117838466 LOC117844947 LOC117837539 LOC117863304 LOC117862433 LOC117852874 LOC117848582 LOC117840819 LOC117836355 LOC117852419 LOC117845791 Sevir.1G083400 LOC117839365 LOC117859592 LOC117847510 LOC117846394 Sevir.1G232200 LOC117835162 LOC117844759 LOC117863564 LOC117852689 LOC117852287 LOC117851340 LOC117839686
LOC117855808 LOC117860856 LOC117844816 LOC117853049 LOC117863335 LOC117849681 LOC117847532 LOC117851762 LOC117858691 LOC117835249 LOC117837017 LOC117833740 LOC117838165 LOC117858861 LOC117848750 LOC117833417 LOC117833194 LOC117843176 LOC117857902 LOC117866716 LOC117865865 LOC117839026 LOC117846256 LOC117833757 LOC117840161
LOC117857686

Kinase (1):
LOC117840902

Kinase (1):
- LOC117845083 (serine/threonine-protein kinase haspin homolog)

Bifunctional kinase and mRNA endoribonuclease (1):
- LOC117843753 (serine/threonine-protein kinase/endoribonuclease IRE1)

Kinase (4):
- LOC117843543 (uncharacterized LOC117843543)
- LOC117845094 (uncharacterized LOC117845094)
- LOC117845353 (uncharacterized LOC117845353)
- LOC117859742 (uncharacterized LOC117859742)

Kinase (6):
LOC117849851 LOC117849579 LOC117835092 LOC117856845 LOC117843521 LOC117861122

Kinase (1):
- LOC117857038 (SCY1-like protein 2 A)

Kinase (1):
- LOC117840326 (uncharacterized LOC117840326)

Kinase (6):
LOC117837226 LOC117839796 LOC117842957 LOC117850768 LOC117852230 LOC117858926

Kinase (1):
LOC117841395

Kinase (2):
LOC117846034, Sevir.7G245950

STE kinase superfamily (51):
LOC117863774, LOC117843706, LOC117864215, LOC117839530, LOC117857006, LOC117836397, LOC117847508, LOC117846214, LOC117856081, LOC117844200, LOC117854066, LOC117840736, LOC117854121, LOC117844797, LOC117866577, LOC117837467, LOC117844011, LOC117855154, LOC117841057, LOC117833128, LOC117836726, LOC117858336, LOC117833052, LOC117848913, LOC117846017,
LOC117843776, LOC117847507, LOC117856467, LOC117850791, LOC117855446, LOC117856185, LOC117838220, LOC117865203, LOC117848684, LOC117853213, LOC117864056, Sevir.9G086500, LOC117841041, LOC117857296, LOC117866496, LOC117861521, LOC117836763, LOC117865899, LOC117842709, LOC117849541, LOC117849687, LOC117840468, LOC117849628, LOC117837085, LOC117856391,
LOC117839221

Kinase (1):
- LOC117837883 (serine/threonine-protein kinase TOUSLED)

Atypical kinase (2):
LOC117857907 LOC117860478

Atypical kinase (17):
LOC117833327, LOC117834311, LOC117837608, LOC117841459, LOC117841558, LOC117843257, LOC117844829, LOC117844873, LOC117844929, LOC117849709, LOC117849891, LOC117852629, LOC117852789, LOC117857945, LOC117858669, LOC117858915, LOC117865304

Bifunctional cGMP-dependent kinase and phosphatase (1):
LOC117846762

Tyrosine phosphatase (PTP) superfamily (8):
LOC117834225, LOC117848637, LOC117865163, LOC117861562, LOC117843501, LOC117852115, Sevir.1G341600, LOC117865271

Serine/threonine phosphatase superfamily (114):
- LOC117857792 (serine/threonine protein phosphatase 2A 55 kDa regulatory subunit B)
- LOC117849950 (probable protein phosphatase 2C 52)
- LOC117855315 (uncharacterized LOC117855315)
- LOC117837513 (serine/threonine protein phosphatase 2A 57 kDa regulatory subunit B')
- LOC117865344 (probable protein phosphatase 2C 44)
- LOC117865073 (probable protein phosphatase 2C 38)
- LOC117855320 (probable protein phosphatase 2C 8)
- LOC117848283 (probable serine/threonine-protein phosphatase 2A regulatory subunit B'' subunit TON2)
- LOC117846356 (probable protein phosphatase 2C 62)
- LOC117845604 (serine/threonine protein phosphatase 2A 57 kDa regulatory subunit B')
- LOC117838150 (serine/threonine-protein phosphatase BSL2 homolog)
- LOC117848285 (putative protein phosphatase 2C 46)
- LOC117837471 (probable protein phosphatase 2C 28)
- LOC117833247 (probable protein phosphatase 2C 75)
- LOC117836822 (probable protein phosphatase 2C 29)
- LOC117843346 (probable protein phosphatase 2C 70)
- LOC117842524 (serine/threonine protein phosphatase 2A 57 kDa regulatory subunit B')
- LOC117840520 (probable serine/threonine protein phosphatase 2A regulatory subunit B''delta)
- LOC117845774 (probable protein phosphatase 2C 45)
- LOC117862574 (probable protein phosphatase 2C 43)
- LOC117851400 (serine/threonine-protein phosphatase PP1 isozyme 1)
- LOC117860720 (serine/threonine-protein phosphatase 7)
- LOC117853023 (probable protein phosphatase 2C 54)
- LOC117849580 (serine/threonine-protein phosphatase 5)
- LOC117856474 (serine/threonine-protein phosphatase PP1)
- LOC117859134 (probable protein phosphatase 2C 2)
- LOC117838143 (shewanella-like protein phosphatase 1)
- LOC117846619 (serine/threonine-protein phosphatase PP2A-1 catalytic subunit)
- LOC117858718 (probable protein phosphatase 2C 6)
- LOC117847186 (probable protein phosphatase 2C 49)
- LOC117853006 (serine/threonine-protein phosphatase PP2A-1 catalytic subunit)
- LOC117849547 (serine/threonine-protein phosphatase BSL1 homolog)
- LOC117844605 (probable protein phosphatase 2C member 13, mitochondrial)
- LOC117841592 (serine/threonine protein phosphatase 2A 55 kDa regulatory subunit B)
- LOC117853157 (uncharacterized LOC117853157)
- LOC117863181 (probable protein phosphatase 2C 72)
- LOC117861224 (probable protein phosphatase 2C 66)
- LOC117852326 (probable protein phosphatase 2C 60)
- LOC117839064 (serine/threonine protein phosphatase 2A 57 kDa regulatory subunit B')
- LOC117845240 (probable protein phosphatase 2C 64)
- LOC117861383 (serine/threonine protein phosphatase 2A 57 kDa regulatory subunit B')
- LOC117865417 (serine/threonine-protein phosphatase PP1)
- LOC117852662 (probable protein phosphatase 2C 58)
- LOC117848544 (serine/threonine protein phosphatase 2A 57 kDa regulatory subunit B')

MapMan bin: Protein modification > phosphorylation
Identifier: 18.4
Parent bin: Protein modification
Child terms with annotated genes: Protein modification > phosphorylation > TKL protein kinase superfamily (776); Protein modification > phosphorylation > protein kinase (CDC7) (1); Protein modification > phosphorylation > protein kinase (Haspin) (1); Protein modification > phosphorylation > bifunctional protein kinase and mRNA endoribonuclease (IRE) (1); Protein modification > phosphorylation > protein kinase (NAK) (4); Protein modification > phosphorylation > protein kinase (NEK) (6); Protein modification > phosphorylation > protein kinase (SCY1) (1); Protein modification > phosphorylation > protein kinase (TTK) (1); Protein modification > phosphorylation > protein kinase (ULK) (6); Protein modification > phosphorylation > protein kinase (VPS15) (1); Protein modification > phosphorylation > protein kinase (WEE) (2); Protein modification > phosphorylation > STE protein kinase superfamily (51); Protein modification > phosphorylation > protein kinase (TLK) (1); Protein modification > phosphorylation > atypical protein kinase (RIO) (2); Protein modification > phosphorylation > atypical protein kinase (ABC1) (17); Protein modification > phosphorylation > bifunctional cGMP-dependent protein kinase and phosphatase (PKG) (1); Protein modification > phosphorylation > protein tyrosine phosphatase (PTP) superfamily (8); Protein modification > phosphorylation > protein serine/threonine phosphatase superfamily (114); Protein modification > phosphorylation > protein aspartate phosphatase superfamily (20); Protein modification > phosphorylation > protein dual-specifity phosphatase families (7); Protein modification > phosphorylation > CMGC protein kinase superfamily (75); Protein modification > phosphorylation > CK protein kinase superfamily (16); Protein modification > phosphorylation > CAMK protein kinase superfamily (91); Protein modification > phosphorylation > AGC protein kinase superfamily (28); Protein modification > phosphorylation > protein kinase (Aurora) (2); Protein modification > phosphorylation > protein kinase (BUB) (1); Protein modification > phosphorylation > protein kinase (BUD32) (1)
